Organism: Halcyon senegalensis. Proteins placed by automatic annotation (unreviewed entries).

Sub-pathway: 5-aminolevulinate from glycine
Step 1 of 1: 5-aminolevulinate synthase (EC 2.3.1.37). Genes: Alas1 (HALSEN_R00495, A0A851Z0B3)
  succinyl-CoA + glycine + H(+) = 5-aminolevulinate + CO2 + CoA [RHEA:12921]

Sub-pathway: coproporphyrinogen-III from 5-aminolevulinate
Step 1 of 4: porphobilinogen synthase (EC 4.2.1.24). Genes: Alad (HALSEN_R05734, A0A851Y4E6)
  2 5-aminolevulinate = porphobilinogen + 2 H2O + H(+) [RHEA:24064]
Step 3 of 4: uroporphyrinogen-III synthase (EC 4.2.1.75). Genes: Uros (HALSEN_R14124, A0A851YZ01)
  hydroxymethylbilane = uroporphyrinogen III + H2O [RHEA:18965]
Step 4 of 4: uroporphyrinogen decarboxylase (EC 4.1.1.37). Genes: Urod (HALSEN_R09513, A0A851YQS1)
  uroporphyrinogen III + 4 H(+) = coproporphyrinogen III + 4 CO2 [RHEA:19865]
  uroporphyrinogen I + 4 H(+) = coproporphyrinogen I + 4 CO2 [RHEA:31239]

Sub-pathway: protoporphyrinogen-IX from coproporphyrinogen-III (O2 route)
Step 1 of 1: coproporphyrinogen oxidase (EC 1.3.3.3). Genes: Cpox (HALSEN_R00989, A0A851Z0J9)
  coproporphyrinogen III + O2 + 2 H(+) = protoporphyrinogen IX + 2 CO2 + 2 H2O [RHEA:18257]

Sub-pathway: protoporphyrin-IX from protoporphyrinogen-IX
Step 1 of 1: protoporphyrinogen oxidase (EC 1.3.3.4). Genes: Ppox (HALSEN_R15091, A0A851ZJ60)
  protoporphyrinogen IX + 3 O2 = protoporphyrin IX + 3 H2O2 [RHEA:25576]

Not placed at a step:
Other members. Genes: Hmbs (HALSEN_R12782, A0A851Z1I1)

Pathway: protoporphyrin-IX biosynthesis (porphyrin-containing compound metabolism) in Halcyon senegalensis.
